RNA processing > RNA surveillance > exosome complex > associated co-factor activities > Nuclear Exosome Targeting (NEXT) activation complex
Citrus clementina, MapMan bin assignment (PLAZA 5.0)

Identifier: 16.4.1.2.3
Parent bin: RNA processing > RNA surveillance > exosome complex > associated co-factor activities
Child terms with annotated genes: RNA processing > RNA surveillance > exosome complex > associated co-factor activities > Nuclear Exosome Targeting (NEXT) activation complex > RNA helicase component MTR4/HEN2 (2); RNA processing > RNA surveillance > exosome complex > associated co-factor activities > Nuclear Exosome Targeting (NEXT) activation complex > component RBM7 (1); RNA processing > RNA surveillance > exosome complex > associated co-factor activities > Nuclear Exosome Targeting (NEXT) activation complex > component ZCCHC8 (1)

RNA processing > RNA surveillance > exosome complex > associated co-factor activities > Nuclear Exosome Targeting (NEXT) activation complex > RNA helicase component MTR4/HEN2 (2):
- LOC18046242 (DExH-box ATP-dependent RNA helicase DExH10)
- LOC18033670 (DExH-box ATP-dependent RNA helicase DExH9)

RNA processing > RNA surveillance > exosome complex > associated co-factor activities > Nuclear Exosome Targeting (NEXT) activation complex > component RBM7 (1):
LOC18049442

RNA processing > RNA surveillance > exosome complex > associated co-factor activities > Nuclear Exosome Targeting (NEXT) activation complex > component ZCCHC8 (1):
LOC112097191
